One subsystem of AGORA2 Enterococcus asini ATCC 700915, a genome-scale metabolic model of Enterococcus asini ATCC 700915, version 2.01: 6 reactions and 1 gene.

reaction | equation | compartment | EC | gene rule | PMID
Cobinamide adenyltransferase | ATP + Cobinamide + H+ <-> Adenosyl cobinamide + triphosphate(5-) | cytosol | 2.5.1.17 | - | -
Adenosyl cobinamide kinase | Adenosyl cobinamide + ATP -> Adenosyl cobinamide phosphate + ADP + H+ | cytosol | 2.7.1.156 | - | -
Adenosyl cobinamide phosphate guanyltransferase | Adenosyl cobinamide phosphate + GTP + H+ -> Adenosine-GDP-cobinamide + Diphosphate | cytosol | 2.7.1.156 | - | -
Adenosylcobalamin 5-phosphate synthase | Adenosine-GDP-cobinamide + N1-(alpha-D-ribosyl)-5,6-dimethylbenzimidazole -> Adenosylcobalamin + GMP + H+ | cytosol | 3.1.3.73 | - | -
alpha-ribazole 5-phosphate phosphatase | N1-(5-Phospho-alpha-D-ribosyl)-5,6-dimethylbenzimidazole + H2O -> phosphate + N1-(alpha-D-ribosyl)-5,6-dimethylbenzimidazole | cytosol | 3.1.3.- | - | -
sirohydrochlorin dehydrogenase (NAD) | dihydrosirohydrochlorin + NAD+ -> H+ + NADH + sirohydrochlorin | cytosol | 1.3.1.76, 2.1.1.107 | 1158606.4.2406_1.peg | -

Subsystem: Vitamin B12 metabolism